# Alanine, aspartate and glutamate metabolism - Aeromonas mytilicola subsp. aquatica
KEGG pathway amyq00250
Organism: Aeromonas mytilicola subsp. aquatica (Prokaryotes > Bacteria > other Gammaproteobacteria > Aeromonas)
Projected from a reference pathway through KEGG orthologs, so not all of it need apply to this organism.
Only part of this genome's gene assignments is listed here.
Class: Metabolism > Amino acid metabolism

[Reactions]
4-Aminobutanoate <=> Succinate semialdehyde. 4-Aminobutanoate + 2-Oxoglutarate <=> Succinate semialdehyde + L-Glutamate (R01648, EC 2.6.1.19). Catalysed by 4-aminobutyrate aminotransferase / (S)-3-amino-2-methylpropionate transaminase / 5-aminovalerate transaminase: gabT (ACFWHB_06115).
L-Glutamate <=> Ammonia + 2-Oxoglutarate. L-Glutamate + NADP+ + H2O <=> 2-Oxoglutarate + Ammonia + NADPH + H+ (R00248, EC 1.4.1.13, 1.4.1.4). Catalysed by glutamate dehydrogenase (NADP+): gdhA (ACFWHB_14155); glutamate synthase (NADPH) large chain: gltB (ACFWHB_08475).
L-Glutamine + 2-Oxoglutarate => L-Glutamate. 2 L-Glutamate + NADP+ <=> L-Glutamine + 2-Oxoglutarate + NADPH + H+ (R00114, EC 1.4.1.13). Catalysed by glutamate synthase (NADPH) large chain: gltB.
L-Glutamine => Ammonia + L-Glutamate. L-Glutamine + H2O <=> L-Glutamate + Ammonia (R00256, EC 3.5.1.2, 6.3.5.5). Catalysed by glutaminase: glsB (ACFWHB_17065); carbamoyl-phosphate synthase large subunit: carB (ACFWHB_08405); carbamoyl-phosphate synthase small subunit: carA (ACFWHB_08400).
L-Glutamine => Carbamoyl phosphate. 2 ATP + L-Glutamine + HCO3- + H2O <=> 2 ADP + Orthophosphate + L-Glutamate + Carbamoyl phosphate (R00575, EC 6.3.5.5). Catalysed by carbamoyl-phosphate synthase large subunit: carB; carbamoyl-phosphate synthase small subunit: carA.
L-Glutamine => D-Glucosamine 6-phosphate. L-Glutamine + D-Fructose 6-phosphate <=> L-Glutamate + D-Glucosamine 6-phosphate (R00768, EC 2.6.1.16). Catalysed by glutamine---fructose-6-phosphate transaminase (isomerizing): glmS (ACFWHB_21320).
L-Glutamine => 5-Phosphoribosylamine. 5-Phosphoribosylamine + Diphosphate + L-Glutamate <=> L-Glutamine + 5-Phospho-alpha-D-ribose 1-diphosphate + H2O (R01072, EC 2.4.2.14). Catalysed by amidophosphoribosyltransferase: purF (ACFWHB_12335).
(S)-1-Pyrroline-5-carboxylate <=> L-Glutamate. (S)-1-Pyrroline-5-carboxylate + NAD+ + 2 H2O <=> L-Glutamate + NADH + H+ (R00707, EC 1.2.1.88). Catalysed by RHH-type transcriptional regulator, proline utilization regulon repressor / proline dehydrogenase / delta 1-pyrroline-5-carboxylate dehydrogenase: putA (ACFWHB_04580).
(S)-1-Pyrroline-5-carboxylate <=> L-Glutamate. (S)-1-Pyrroline-5-carboxylate + NADP+ + 2 H2O <=> L-Glutamate + NADPH + H+ (R00708, EC 1.2.1.88). Catalysed by RHH-type transcriptional regulator, proline utilization regulon repressor / proline dehydrogenase / delta 1-pyrroline-5-carboxylate dehydrogenase: putA.
L-Aspartate => L-Asparagine. ATP + L-Aspartate + Ammonia <=> AMP + Diphosphate + L-Asparagine (R00483, EC 6.3.1.1). Catalysed by aspartate--ammonia ligase: asnA (ACFWHB_20135).
L-Asparagine => L-Aspartate. L-Asparagine + H2O <=> L-Aspartate + Ammonia (R00485, EC 3.5.1.1). Catalysed by L-asparaginase: ansB (ACFWHB_02710), ansA (ACFWHB_16590).
L-Aspartate => Fumarate. L-Aspartate <=> Fumarate + Ammonia (R00490, EC 4.3.1.1). Catalysed by aspartate ammonia-lyase: aspA (ACFWHB_18100).
L-Aspartate <=> L-Asparagine. ATP + L-Aspartate + L-Glutamine + H2O <=> AMP + Diphosphate + L-Asparagine + L-Glutamate (R00578, EC 6.3.5.4). Catalysed by asparagine synthase (glutamine-hydrolysing): asnB (ACFWHB_08835).
N6-(1,2-Dicarboxyethyl)-AMP => Fumarate. N6-(1,2-Dicarboxyethyl)-AMP <=> Fumarate + AMP (R01083, EC 4.3.2.2). Catalysed by adenylosuccinate lyase: purB (ACFWHB_06455).
L-Aspartate => N-Carbamoyl-L-aspartate. Carbamoyl phosphate + L-Aspartate <=> Orthophosphate + N-Carbamoyl-L-aspartate (R01397, EC 2.1.3.2). Catalysed by aspartate carbamoyltransferase catalytic subunit: pyrB (ACFWHB_20230); aspartate carbamoyltransferase regulatory subunit: pyrI (ACFWHB_20235).
N-(L-Arginino)succinate => Fumarate. N-(L-Arginino)succinate <=> Fumarate + L-Arginine (R01086, EC 4.3.2.1). Catalysed by argininosuccinate lyase: argH (ACFWHB_03255).
